S-adenosyl-L-methionine biosynthesis in Thiopseudomonas denitrificans

Class: Amino-acid biosynthesis. Proteins placed by automatic annotation (unreviewed entries).

Sub-pathway: S-adenosyl-L-methionine from L-methionine
Step 1 of 1: methionine adenosyltransferase (EC 2.5.1.6). Genes: metK (DFQ45_1202, A0A4R6TSM7)
  L-methionine + ATP + H2O = S-adenosyl-L-methionine + phosphate + diphosphate [RHEA:21080]
